Regulon: Araha.12210s0015 targets
Species: Arabidopsis halleri
Database: PlantRegMap
Method: promoter motif matches that lie in conserved elements or pass the FunTFBS conservation filter

Targets with a functional binding site (FunTFBS) (9):
Araha.0358s0008, Araha.0473s0002, Araha.11126s0003, Araha.17406s0001, Araha.17613s0006, Araha.20713s0004, Araha.30022s0008, Araha.5004s0010, Araha.68467s0003

Targets with a motif in a conserved element (90):
Araha.0948s0001, Araha.1819s0004, Araha.0550s0039, Araha.7761s0005, Araha.11756s0118, Araha.33366s0005, Araha.0858s0004, Araha.4583s0007, Araha.4414s0011, Araha.1612s0012, Araha.24955s0009, Araha.6678s0002, Araha.0138s0006, Araha.5510s0003, Araha.3034s0013, Araha.4747s0014, Araha.4940s0005, Araha.0091s0015, Araha.23208s0010, Araha.13512s0004, Araha.30177s0009, Araha.0732s0002, Araha.5030s0001, Araha.9394s0001, Araha.11737s0017,
Araha.2119s0019, Araha.12224s0007, Araha.8092s0015, Araha.14387s0004, Araha.13672s0014, Araha.25567s0001, Araha.4940s0004, Araha.4414s0010, Araha.19157s0009, Araha.12053s0019, Araha.21152s0001, Araha.19868s0002, Araha.9773s0004, Araha.6699s0012, Araha.18806s0002, Araha.0948s0002, Araha.0091s0016, Araha.12581s0006, Araha.17897s0002, Araha.49879s0018, Araha.1272s0009, Araha.11756s0117, Araha.10914s0024, Araha.4197s0018, Araha.2415s0007,
Araha.17843s0004, Araha.8162s0003, Araha.5004s0014, Araha.0602s0007, Araha.1610s0003, Araha.9375s0008, Araha.1084s0004, Araha.11630s0016, Araha.5856s0011, Araha.9818s0005, Araha.4249s0012, Araha.5052s0013, Araha.13516s0012, Araha.44658s0002, Araha.13924s0011, Araha.23208s0011, Araha.3685s0008, Araha.3182s0008, Araha.7962s0008, Araha.29475s0004, Araha.10772s0003, Araha.48377s0001, Araha.24682s0003, Araha.4430s0001, Araha.2214s0006,
Araha.0297s0004, Araha.2152s0026, Araha.2699s0022, Araha.30867s0004, Araha.3284s0017, Araha.2952s0001, Araha.10973s0016, Araha.0293s0006, Araha.12632s0022, Araha.3691s0003, Araha.13178s0001, Araha.11516s0007, Araha.26360s0002, Araha.18319s0010, Araha.22206s0001
